Purine metabolism - Zhongshania aliphaticivorans
KEGG pathway zal00230
Organism: Zhongshania aliphaticivorans (Prokaryotes > Bacteria > other Gammaproteobacteria > Zhongshania)
The steps and any description are KEGG's general ones. This genome's genes are matched to them by orthology.
Only part of this genome's gene assignments is listed here.
Class: Metabolism > Nucleotide metabolism

[De novo purine biosynthesis, PRPP + glutamine => IMP (module M00048, complete in this genome)]
1. 5-Phospho-alpha-D-ribose 1-diphosphate + L-Glutamine => 5-Phosphoribosylamine. 5-Phosphoribosylamine + Diphosphate + L-Glutamate <=> L-Glutamine + 5-Phospho-alpha-D-ribose 1-diphosphate + H2O (R01072, EC 2.4.2.14). Catalysed by amidophosphoribosyltransferase: AZF00_10495.
2. 5-Phosphoribosylamine => 5'-Phosphoribosylglycinamide. ATP + 5-Phosphoribosylamine + Glycine <=> ADP + Orthophosphate + 5'-Phosphoribosylglycinamide (R04144, EC 6.3.4.13). Catalysed by phosphoribosylamine---glycine ligase: AZF00_04935.
3. 5'-Phosphoribosylglycinamide => 5'-Phosphoribosyl-N-formylglycinamide. 10-Formyltetrahydrofolate + 5'-Phosphoribosylglycinamide <=> Tetrahydrofolate + 5'-Phosphoribosyl-N-formylglycinamide (R04325, EC 2.1.2.2). Catalysed by phosphoribosylglycinamide formyltransferase 1: AZF00_05130. Alternatively: Formate + ATP + 5'-Phosphoribosylglycinamide <=> ADP + Orthophosphate + 5'-Phosphoribosyl-N-formylglycinamide (R06974, EC 6.3.1.21). Catalysed by phosphoribosylglycinamide formyltransferase 2: purT (AZF00_16835).
4. 5'-Phosphoribosyl-N-formylglycinamide => 2-(Formamido)-N1-(5'-phosphoribosyl)acetamidine. ATP + 5'-Phosphoribosyl-N-formylglycinamide + L-Glutamine + H2O <=> ADP + Orthophosphate + 2-(Formamido)-N1-(5'-phosphoribosyl)acetamidine + L-Glutamate (R04463, EC 6.3.5.3). Catalysed by phosphoribosylformylglycinamidine synthase: AZF00_07400.
5. 2-(Formamido)-N1-(5'-phosphoribosyl)acetamidine => Aminoimidazole ribotide. ATP + 2-(Formamido)-N1-(5'-phosphoribosyl)acetamidine <=> ADP + Orthophosphate + Aminoimidazole ribotide (R04208, EC 6.3.3.1). Catalysed by phosphoribosylformylglycinamidine cyclo-ligase: AZF00_05135.
6. Aminoimidazole ribotide => 5-Carboxyamino-1-(5-phospho-D-ribosyl)imidazole. ATP + Aminoimidazole ribotide + HCO3- <=> ADP + Orthophosphate + 5-Carboxyamino-1-(5-phospho-D-ribosyl)imidazole (R07404, EC 6.3.4.18). Catalysed by 5-(carboxyamino)imidazole ribonucleotide synthase: AZF00_16320.
7. 5-Carboxyamino-1-(5-phospho-D-ribosyl)imidazole <=> 1-(5-Phospho-D-ribosyl)-5-amino-4-imidazolecarboxylate (R07405, EC 5.4.99.18). Catalysed by 5-(carboxyamino)imidazole ribonucleotide mutase: AZF00_16315.
8. 1-(5-Phospho-D-ribosyl)-5-amino-4-imidazolecarboxylate <=> 1-(5'-Phosphoribosyl)-5-amino-4-(N-succinocarboxamide)-imidazole. ATP + 1-(5-Phospho-D-ribosyl)-5-amino-4-imidazolecarboxylate + L-Aspartate <=> ADP + Orthophosphate + 1-(5'-Phosphoribosyl)-5-amino-4-(N-succinocarboxamide)-imidazole (R04591, EC 6.3.2.6). Catalysed by phosphoribosylaminoimidazole-succinocarboxamide synthase: AZF00_11995.
9. 1-(5'-Phosphoribosyl)-5-amino-4-(N-succinocarboxamide)-imidazole <=> 1-(5'-Phosphoribosyl)-5-amino-4-imidazolecarboxamide. 1-(5'-Phosphoribosyl)-5-amino-4-(N-succinocarboxamide)-imidazole <=> Fumarate + 1-(5'-Phosphoribosyl)-5-amino-4-imidazolecarboxamide (R04559, EC 4.3.2.2). Catalysed by adenylosuccinate lyase: AZF00_08285.
10. 1-(5'-Phosphoribosyl)-5-amino-4-imidazolecarboxamide => 1-(5'-Phosphoribosyl)-5-formamido-4-imidazolecarboxamide. 10-Formyltetrahydrofolate + 1-(5'-Phosphoribosyl)-5-amino-4-imidazolecarboxamide <=> Tetrahydrofolate + 1-(5'-Phosphoribosyl)-5-formamido-4-imidazolecarboxamide (R04560, EC 2.1.2.3). Catalysed by phosphoribosylaminoimidazolecarboxamide formyltransferase / IMP cyclohydrolase: purH (AZF00_04940).
11. 1-(5'-Phosphoribosyl)-5-formamido-4-imidazolecarboxamide <=> IMP. IMP + H2O <=> 1-(5'-Phosphoribosyl)-5-formamido-4-imidazolecarboxamide (R01127, EC 3.5.4.10). Catalysed by phosphoribosylaminoimidazolecarboxamide formyltransferase / IMP cyclohydrolase: purH.

[Guanine ribonucleotide biosynthesis, IMP => GDP,GTP (module M00050, complete in this genome)]
1. IMP => Xanthosine 5'-phosphate. IMP + NAD+ + H2O <=> Xanthosine 5'-phosphate + NADH + H+ (R01130, EC 1.1.1.205). Catalysed by IMP dehydrogenase: AZF00_10240.
2. Xanthosine 5'-phosphate => GMP. ATP + Xanthosine 5'-phosphate + Ammonia <=> AMP + Diphosphate + GMP (R01230, EC 6.3.5.2). Catalysed by GMP synthase (glutamine-hydrolysing): guaA (AZF00_10235). Alternatively: ATP + Xanthosine 5'-phosphate + L-Glutamine + H2O <=> AMP + Diphosphate + GMP + L-Glutamate (R01231, EC 6.3.5.2). Catalysed by GMP synthase (glutamine-hydrolysing): guaA.
3. GMP <=> GDP. ATP + GMP <=> ADP + GDP (R00332, EC 2.7.4.8). Catalysed by guanylate kinase: gmk (AZF00_17965).
4. GDP <=> GTP. ATP + GDP <=> ADP + GTP (R00330, EC 2.7.4.6). Catalysed by nucleoside-diphosphate kinase: AZF00_12360.

[Adenine ribonucleotide biosynthesis, IMP => ADP,ATP (module M00049, complete in this genome)]
1. IMP => N6-(1,2-Dicarboxyethyl)-AMP. GTP + IMP + L-Aspartate <=> GDP + Orthophosphate + N6-(1,2-Dicarboxyethyl)-AMP (R01135, EC 6.3.4.4). Catalysed by adenylosuccinate synthase: AZF00_03665.
2. N6-(1,2-Dicarboxyethyl)-AMP => AMP. N6-(1,2-Dicarboxyethyl)-AMP <=> Fumarate + AMP (R01083, EC 4.3.2.2). Catalysed by adenylosuccinate lyase: AZF00_08285.
3. AMP <=> ADP. ATP + AMP <=> 2 ADP (R00127, EC 2.7.4.3). Catalysed by adenylate kinase: AZF00_07240.
4. ADP <=> ATP. ATP + NDP <=> ADP + Nucleoside triphosphate (R00331, EC 2.7.4.6). Catalysed by nucleoside-diphosphate kinase: AZF00_12360.

[Deoxyribonucleotide biosynthesis, ADP/GDP/CDP/UDP => dATP/dGTP/dCTP/dUTP (module M00053, complete in this genome)]
1. ADP => dADP. dADP + Thioredoxin disulfide + H2O <=> Thioredoxin + ADP (R02017, EC 1.17.4.1). Catalysed by ribonucleoside-diphosphate reductase alpha chain: AZF00_15510; ribonucleoside-diphosphate reductase beta chain: AZF00_15515.
2. dADP <=> dATP. ATP + dADP <=> ADP + dATP (R01137, EC 2.7.4.6). Catalysed by nucleoside-diphosphate kinase: AZF00_12360.
3. New starting compound: GDP => dGDP. dGDP + Thioredoxin disulfide + H2O <=> GDP + Thioredoxin (R02019, EC 1.17.4.1). Catalysed by ribonucleoside-diphosphate reductase alpha chain: AZF00_15510; ribonucleoside-diphosphate reductase beta chain: AZF00_15515.
4. dGDP <=> dGTP. ATP + dGDP <=> ADP + dGTP (R01857, EC 2.7.4.6). Catalysed by nucleoside-diphosphate kinase: AZF00_12360.
5. New starting compound: CDP => dCDP. dCDP + Thioredoxin disulfide + H2O <=> Thioredoxin + CDP (R02024, EC 1.17.4.1). Catalysed by ribonucleoside-diphosphate reductase alpha chain: AZF00_15510; ribonucleoside-diphosphate reductase beta chain: AZF00_15515.
6. dCDP => dCTP. ATP + dCDP <=> ADP + dCTP (R02326, EC 2.7.4.6). Catalysed by nucleoside-diphosphate kinase: AZF00_12360.
7. New starting compound: UDP => dUDP. dUDP + Thioredoxin disulfide + H2O <=> Thioredoxin + UDP (R02018, EC 1.17.4.1). Catalysed by ribonucleoside-diphosphate reductase alpha chain: AZF00_15510; ribonucleoside-diphosphate reductase beta chain: AZF00_15515.
8. dUDP => dUTP. ATP + dUDP <=> ADP + dUTP (R02331, EC 2.7.4.6). Catalysed by nucleoside-diphosphate kinase: AZF00_12360.

[Adenine ribonucleotide degradation, AMP => Urate (module M00958, partly present)]
1. AMP => IMP. Reaction R00181.
2. IMP => Inosine. IMP + H2O <=> Inosine + Orthophosphate (R01126, EC 3.1.3.5). Catalysed by 5'-nucleotidase: AZF00_02725, AZF00_08115, AZF00_09040, AZF00_09115.
3. From the substrate of step 1: AMP => Adenosine. AMP + H2O <=> Adenosine + Orthophosphate (R00183, EC 3.1.3.5). Catalysed by 5'-nucleotidase: AZF00_02725, AZF00_08115, AZF00_09040, AZF00_09115.
4. Adenosine => Inosine. Adenosine + H2O <=> Inosine + Ammonia (R01560, EC 3.5.4.4). Catalysed by purine-nucleoside/S-methyl-5'-thioadenosine phosphorylase / adenosine deaminase: AZF00_14140.
5. Inosine <=> Hypoxanthine. Inosine + Orthophosphate <=> Hypoxanthine + alpha-D-Ribose 1-phosphate (R01863, EC 2.4.2.1). Catalysed by purine-nucleoside/S-methyl-5'-thioadenosine phosphorylase / adenosine deaminase: AZF00_14140; purine/pyrimidine-nucleoside phosphorylase: AZF00_06360.
6. Hypoxanthine => Xanthine. Reaction R01768 or R01769.
7. Xanthine => Urate. Reaction R02103 or R02107.

[Guanine ribonucleotide degradation, GMP => Urate (module M00959, partly present)]
1. GMP => Guanosine. GMP + H2O <=> Guanosine + Orthophosphate (R01227, EC 3.1.3.5). Catalysed by 5'-nucleotidase: AZF00_02725, AZF00_08115, AZF00_09040, AZF00_09115.
2. Guanosine <=> Guanine. Guanosine + Orthophosphate <=> Guanine + alpha-D-Ribose 1-phosphate (R02147, EC 2.4.2.1). Catalysed by purine-nucleoside/S-methyl-5'-thioadenosine phosphorylase / adenosine deaminase: AZF00_14140; purine/pyrimidine-nucleoside phosphorylase: AZF00_06360.
3. Guanine => Xanthine. Reaction R01676.
4. Xanthine => Urate. Reaction R02103 or R02107.

[Further reactions]
  D-Ribose 5-phosphate => 5-Phospho-alpha-D-ribose 1-diphosphate. ATP + D-Ribose 5-phosphate <=> AMP + 5-Phospho-alpha-D-ribose 1-diphosphate (R01049, EC 2.7.6.1). Catalysed by ribose-phosphate pyrophosphokinase: AZF00_14905.
  dAMP <=> dADP. ATP + dAMP <=> ADP + dADP (R01547, EC 2.7.4.3). Catalysed by adenylate kinase: AZF00_07240.
  dAMP <=> Deoxyadenosine. dAMP + H2O <=> Deoxyadenosine + Orthophosphate (R02088, EC 3.1.3.5). Catalysed by 5'-nucleotidase: AZF00_02725, AZF00_08115, AZF00_09040, AZF00_09115.
  Adenosine <=> Adenine. Adenosine + Orthophosphate <=> Adenine + alpha-D-Ribose 1-phosphate (R01561, EC 2.4.2.1). Catalysed by purine-nucleoside/S-methyl-5'-thioadenosine phosphorylase / adenosine deaminase: AZF00_14140; purine/pyrimidine-nucleoside phosphorylase: AZF00_06360.
  Xanthine => Xanthosine 5'-phosphate. Xanthosine 5'-phosphate + Diphosphate <=> Xanthine + 5-Phospho-alpha-D-ribose 1-diphosphate (R02142, EC 2.4.2.22). Catalysed by xanthine phosphoribosyltransferase: AZF00_11225.
  Xanthosine 5'-phosphate => Xanthosine. Xanthosine 5'-phosphate + H2O <=> Xanthosine + Orthophosphate (R02719, EC 3.1.3.5). Catalysed by 5'-nucleotidase: AZF00_02725, AZF00_08115, AZF00_09040, AZF00_09115.
  Xanthosine <=> Xanthine. Xanthosine + Orthophosphate <=> Xanthine + alpha-D-Ribose 1-phosphate (R02297, EC 2.4.2.1). Catalysed by purine/pyrimidine-nucleoside phosphorylase: AZF00_06360.
  Urea => HCO3- + Ammonia. Urea + 2 H2O <=> HCO3- + 2 Ammonia (R13420, EC 3.5.1.5). Catalysed by urease subunit alpha: ureC (AZF00_00835); urease subunit beta: ureB (AZF00_00830); urease subunit gamma: ureA (AZF00_00825).
  P1,P4-Bis(5'-adenosyl)tetraphosphate => ADP. P1,P4-Bis(5'-adenosyl)tetraphosphate + H2O <=> 2 ADP (R00125, EC 3.6.1.41). Catalysed by bis(5'-nucleosyl)-tetraphosphatase (symmetrical): AZF00_13710.
  ATP => AMP. ATP + H2O <=> AMP + Diphosphate (R00087, EC 3.6.1.9). Catalysed by nucleoside triphosphate diphosphatase: AZF00_07230.
  ATP => 3',5'-Cyclic AMP. ATP <=> 3',5'-Cyclic AMP + Diphosphate (R00089, EC 4.6.1.1). Catalysed by adenylate cyclase: AZF00_13780; adenylate cyclase, class 1: AZF00_01010.
  3',5'-Cyclic AMP => AMP. 3',5'-Cyclic AMP + H2O <=> AMP (R00191, EC 3.1.4.53). Catalysed by 3',5'-cyclic-AMP phosphodiesterase: AZF00_00700.
  Guanine => GMP. GMP + Diphosphate <=> Guanine + 5-Phospho-alpha-D-ribose 1-diphosphate (R01229, EC 2.4.2.22). Catalysed by xanthine phosphoribosyltransferase: AZF00_11225.
  dGTP => dGMP. dGTP + H2O <=> dGMP + Diphosphate (R01855, EC 3.6.1.-). Catalysed by XTP/dITP diphosphohydrolase: AZF00_17425.
  dGMP <=> Deoxyguanosine. dGMP + H2O <=> Deoxyguanosine + Orthophosphate (R01968, EC 3.1.3.5). Catalysed by 5'-nucleotidase: AZF00_02725, AZF00_08115, AZF00_09040, AZF00_09115.
  dGMP <=> dGDP. ATP + dGMP <=> ADP + dGDP (R02090, EC 2.7.4.8). Catalysed by guanylate kinase: gmk.
  N6-Succino-2-amino-2'-deoxyadenylate => dZMP. N6-Succino-2-amino-2'-deoxyadenylate <=> dZMP + Fumarate (R12851, EC 4.3.2.2). Catalysed by adenylosuccinate lyase: AZF00_08285.
  dZMP => dZDP. dZMP + ATP <=> dZDP + ADP (R12852, EC 2.7.4.8). Catalysed by guanylate kinase: gmk.
  dZDP => dZTP. dZDP + ATP <=> dZTP + ADP (R12853, EC 2.7.4.6). Catalysed by nucleoside-diphosphate kinase: AZF00_12360.
  GTP => GMP. GTP + H2O <=> GMP + Diphosphate (R00426, EC 3.6.1.9). Catalysed by nucleoside triphosphate diphosphatase: AZF00_07230.
  GTP => Guanosine 3'-diphosphate 5'-triphosphate. ATP + GTP <=> AMP + Guanosine 3'-diphosphate 5'-triphosphate (R00429, EC 2.7.6.5). Catalysed by GTP pyrophosphokinase: relA (AZF00_07225); GTP diphosphokinase / guanosine-3',5'-bis(diphosphate) 3'-diphosphatase: AZF00_17975.
  Guanosine 3'-diphosphate 5'-triphosphate <=> Guanosine 3',5'-bis(diphosphate). Guanosine 3'-diphosphate 5'-triphosphate + H2O <=> Guanosine 3',5'-bis(diphosphate) + Orthophosphate (R03409, EC 3.6.1.11, 3.6.1.40). Catalysed by exopolyphosphatase / guanosine-5'-triphosphate,3'-diphosphate pyrophosphatase: AZF00_00675, AZF00_03335.
  Guanosine 3',5'-bis(diphosphate) <=> GDP. Guanosine 3',5'-bis(diphosphate) + H2O <=> GDP + Diphosphate (R00336, EC 3.1.7.2). Catalysed by GTP diphosphokinase / guanosine-3',5'-bis(diphosphate) 3'-diphosphatase: AZF00_17975.
  GTP => 3',5'-Cyclic GMP. GTP <=> 3',5'-Cyclic GMP + Diphosphate (R00434, EC 4.6.1.1). Catalysed by adenylate cyclase: AZF00_13780; adenylate cyclase, class 1: AZF00_01010.
  IDP <=> ITP. ATP + IDP <=> ADP + ITP (R00722, EC 2.7.4.6). Catalysed by nucleoside-diphosphate kinase: AZF00_12360.
  ITP => IMP. ITP + H2O <=> IMP + Diphosphate (R00720, EC 3.6.1.66). Catalysed by XTP/dITP diphosphohydrolase: AZF00_17425; nucleoside triphosphate diphosphatase: AZF00_07230.
  ADP-ribose => D-Ribose 5-phosphate. ADP-ribose + H2O <=> AMP + D-Ribose 5-phosphate (R01054, EC 3.6.1.13, 3.6.1.-). Catalysed by ADP-ribose diphosphatase: nudF (AZF00_14270).
  alpha-D-Ribose 1-phosphate <=> D-Ribose 5-phosphate (R01057, EC 5.4.2.2). Catalysed by phosphomannomutase / phosphoglucomutase: AZF00_17705.
  XTP => Xanthosine 5'-phosphate. XTP + H2O <=> Xanthosine 5'-phosphate + Diphosphate (R02720, EC 3.6.1.66). Catalysed by XTP/dITP diphosphohydrolase: AZF00_17425.
  dIDP <=> dITP. ATP + dIDP <=> ADP + dITP (R03530, EC 2.7.4.6). Catalysed by nucleoside-diphosphate kinase: AZF00_12360.
  dITP => 2'-Deoxyinosine 5'-phosphate. dITP + H2O <=> 2'-Deoxyinosine 5'-phosphate + Diphosphate (R03531, EC 3.6.1.66). Catalysed by XTP/dITP diphosphohydrolase: AZF00_17425.
  Sulfate => Adenylyl sulfate. ATP + Sulfate <=> Diphosphate + Adenylyl sulfate (R00529, EC 2.7.7.4). Catalysed by sulfate adenylyltransferase: AZF00_11510.
  Adenylyl sulfate => 3'-Phosphoadenylyl sulfate. ATP + Adenylyl sulfate <=> ADP + 3'-Phosphoadenylyl sulfate (R00509, EC 2.7.1.25). Catalysed by adenylylsulfate kinase: AZF00_11515.

[Modules complete in this genome]
  De novo purine biosynthesis, PRPP + glutamine => IMP (M00048)
  Adenine ribonucleotide biosynthesis, IMP => ADP,ATP (M00049)
  Guanine ribonucleotide biosynthesis, IMP => GDP,GTP (M00050)
  Deoxyribonucleotide biosynthesis, ADP/GDP/CDP/UDP => dATP/dGTP/dCTP/dUTP (M00053)
  PRPP biosynthesis, ribose-5P => PRPP (M00005)
